L-methionine biosynthesis via de novo pathway in Thalassospira mesophila

Class: Amino-acid biosynthesis. Proteins placed by automatic annotation (unreviewed entries).

Sub-pathway: L-homocysteine from O-succinyl-L-homoserine
Step 1 of 1. Genes: metZ (TMES_21555, A0A1Y2KUN4)
  O-succinyl-L-homoserine + hydrogen sulfide = L-homocysteine + succinate [RHEA:27826]

Sub-pathway: L-homoserine from L-aspartate
Step 1 of 3: aspartate kinase (EC 2.7.2.4). Genes: TMES_10380 (A0A1Y2L1F4)
  L-aspartate + ATP = 4-phospho-L-aspartate + ADP [RHEA:23776]
Step 2 of 3: aspartate-semialdehyde dehydrogenase (EC 1.2.1.11). Genes: asd (TMES_16570, A0A1Y2KY86), asd (TMES_04945, A0A1Y2L2K2)
  L-aspartate 4-semialdehyde + phosphate + NADP(+) = 4-phospho-L-aspartate + NADPH + H(+) [RHEA:24284]

Sub-pathway: L-methionine from L-homocysteine (MetH route)
Step 1 of 1: methionine synthase (EC 2.1.1.13). Genes: TMES_11570 (A0A1Y2L0W4)
  (6S)-5-methyl-5,6,7,8-tetrahydrofolate + L-homocysteine = (6S)-5,6,7,8-tetrahydrofolate + L-methionine [RHEA:11172]

Sub-pathway: O-acetyl-L-homoserine from L-homoserine
Step 1 of 1: homoserine O-acetyltransferase (EC 2.3.1.31). Genes: metX (TMES_03395, A0A1Y2L7E5)
  L-homoserine + acetyl-CoA = O-acetyl-L-homoserine + CoA [RHEA:13701]

Not placed at a step:
Other members. Genes: TMES_08760 (A0A1Y2L1P4)
